# Selenocompound metabolism - Bradyrhizobium arachidis
KEGG pathway barh00450
Organism: Bradyrhizobium arachidis (Prokaryotes > Bacteria > Alphaproteobacteria > Bradyrhizobium)
Genes are placed on KEGG's reference pathway by orthology. The organism may not use every step.
Class: Metabolism > Metabolism of other amino acids

## Reactions
L-Selenocysteine => L-Alanine + Hydrogen selenide. L-Selenocysteine + Reduced acceptor <=> Hydrogen selenide + L-Alanine + Acceptor (R03599, EC 4.4.1.16). Catalysed by cysteine desulfurase / selenocysteine lyase: WN72_08540, WN72_23830, WN72_26620.
Selenate => Adenylyl selenate. ATP + Selenate <=> Diphosphate + Adenylyl selenate (R04929, EC 2.7.7.4). Catalysed by bifunctional enzyme CysN/CysC: cysC (WN72_06475), WN72_10935; sulfate adenylyltransferase subunit 2: WN72_06480, WN72_10930.
L-Selenocystathionine => Selenohomocysteine. L-Selenocystathionine + H2O <=> Selenohomocysteine + Ammonia + Pyruvate (R04941, EC 4.4.1.13). Catalysed by cysteine-S-conjugate beta-lyase: metC (WN72_24970).
Selenohomocysteine => L-Selenomethionine. Selenohomocysteine + 5-Methyltetrahydropteroyltri-L-glutamate <=> L-Selenomethionine + Tetrahydropteroyltri-L-glutamate (R09365, EC 2.1.1.13, 2.1.1.14). Catalysed by 5-methyltetrahydrofolate--homocysteine methyltransferase: WN72_06150; 5-methyltetrahydropteroyltriglutamate--homocysteine methyltransferase: WN72_10840, WN72_31210, WN72_39865.
L-Selenomethionine => Methaneselenol. L-Selenomethionine + H2O <=> Methaneselenol + Ammonia + 2-Oxobutanoate (R04770, EC 4.4.1.11). Catalysed by methionine-gamma-lyase: WN72_32775.
L-Selenomethionine => Selenomethionyl-tRNA(Met). ATP + L-Selenomethionine + tRNA(Met) <=> AMP + Diphosphate + Selenomethionyl-tRNA(Met) (R04773, EC 6.1.1.10). Catalysed by methionyl-tRNA synthetase: WN72_25475, WN72_26090.
Selenate => Selenite. Selenite + H2O + Ferricytochrome c <=> Selenate + Ferrocytochrome c (R07229, EC 1.97.1.9). Catalysed by putative selenate reductase molybdopterin-binding subunit: WN72_34345.
Selenite => Hydrogen selenide. Hydrogen selenide + 3 NADP+ + 3 H2O <=> Selenite + 3 NADPH + 5 H+ (R03596, EC 1.8.1.9). Catalysed by thioredoxin reductase (NADPH): WN72_04365, WN72_28940, WN72_32645, trxB (WN72_41950).
Methylselenic acid => Methaneselenol. 2 NADPH + 2 H+ + Methylselenic acid <=> 2 NADP+ + 2 H2O + Methaneselenol (R09372, EC 1.8.1.9). Catalysed by thioredoxin reductase (NADPH): WN72_04365, WN72_28940, WN72_32645, trxB.
